Glycosylphosphatidylinositol-anchor biosynthesis in Nematostella vectensis

Class: Glycolipid biosynthesis. Proteins placed by automatic annotation (unreviewed entries).

Member: phosphatidylinositol N-acetylglucosaminyltransferase (EC 2.4.1.198). Genes: NEMVEDRAFT_v1g158845 (A7RHV6)
  a 1,2-diacyl-sn-glycero-3-phospho-(1D-myo-inositol) + UDP-N-acetyl-alpha-D-glucosamine = a 6-(N-acetyl-alpha-D-glucosaminyl)-1-(1,2-diacyl-sn-glycero-3-phospho)-1D-myo-inositol + UDP + H(+) [RHEA:14789]
Other members. Genes: NEMVEDRAFT_v1g157870 (A7RFB9), NEMVEDRAFT_v1g160127 (A7RLF9), NEMVEDRAFT_v1g160250 (A7RLT5), NEMVEDRAFT_v1g86429 (A7RM87), NEMVEDRAFT_v1g199719 (A7RNI0), NEMVEDRAFT_v1g93239 (A7RTY0), NEMVEDRAFT_v1g93570 (A7RU19), NEMVEDRAFT_v1g102873 (A7S368), NEMVEDRAFT_v1g166109 (A7S3Y0), NEMVEDRAFT_v1g209576 (A7SB56), NEMVEDRAFT_v1g112468 (A7SBK7), NEMVEDRAFT_v1g174137 (A7STD8), NEMVEDRAFT_v1g174365 (A7SU73), NEMVEDRAFT_v1g224193 (A7T9J7), NEMVEDRAFT_v1g157166 (A8DW85)
